Organism: Bradyrhizobium nitroreducens. Proteins placed by automatic annotation (unreviewed entries).

Other members. Genes: acpP (TSA1_13690, A0A2M6UAT8)

Pathway: KDO(2)-lipid A biosynthesis (glycolipid biosynthesis) in Bradyrhizobium nitroreducens.
